Protein pupylation in Corynebacterium hylobatis

Class: Protein modification. Proteins placed by automatic annotation (unreviewed entries).

Other members. Genes: pafA (EAH68_07340, A0A3S0BHN6)
